Maturation

Organism: Oryza glumaepatula
Source: Plant Reactome R-OGU-9675782

Inferred computationally, by protein orthology, from the curated rice pathway; names of forms and residue numbers follow that pathway's proteins.

Parent pathway: Synthesis of DNA

Steps (the source gives no order; links and order are inferred where one step's product is used by another):

Step 1: Recruitment of DNA2 endonuclease
Reaction: Processive complex:Okazaki fragment:Flap:RPA heterotrimer + OGLUM04G23200 → Processive complex:Okazaki fragment:Flap:RPA heterotrimer:DNA2
Takes place in: nucleoplasm
Where:
  Processive complex:Okazaki fragment:Flap:RPA heterotrimer = complex of Processive complex:Okazaki fragment:Flap, RPA-C
  Processive complex:Okazaki fragment:Flap = complex of Processive complex:Okazaki fragment, Flap
  Processive complex:Okazaki fragment = complex of Processive complex, Okazaki fragment
  Processive complex = complex of DNA polymerase delta tetramer, RNA primer:DNA primer:origin duplex:PCNA homotrimer
  DNA polymerase delta tetramer = complex of OGLUM11G05140, OGLUM03G02220, OGLUM01G07650, OGLUM09G17260
  RNA primer:DNA primer:origin duplex:PCNA homotrimer = complex of RNA primer:origin duplex:DNA primer, PCNA homotrimer
  RNA primer:origin duplex:DNA primer = complex of DNA primer, RNA primer:origin duplex:DNA polymerase alpha:primase complex
  RNA primer:origin duplex:DNA polymerase alpha:primase complex = complex of RNA primer, origin of replication, DNA polymerase alpha:primase
  DNA polymerase alpha:primase = complex of OGLUM01G42820, OGLUM12G08540, OGLUM07G10630, Ghost homologue of POLA4
  PCNA homotrimer = complex of 3 OGLUM02G37640
  RPA-C = complex of OGLUM01G11010, Ghost homologue of RPA1C, OGLUM06G27120
  Processive complex:Okazaki fragment:Flap:RPA heterotrimer:DNA2 = complex of Processive complex:Okazaki fragment:Flap:RPA heterotrimer, OGLUM04G23200
Leads to: step 2

Step 2: Removal of RNA primer and dissociation of RPA and DNA2
Reaction: Processive complex:Okazaki fragment:Flap:RPA heterotrimer:DNA2 → Processive complex:Okazaki fragment:Remaining flap + RPA-C + OGLUM04G23200 + AMP + CMP + GMP + UMP
Takes place in: nucleoplasm
Where:
  Processive complex:Okazaki fragment:Remaining flap = complex of Okazaki fragment, Remaining Flap, origin of replication, PCNA homotrimer, DNA polymerase delta tetramer
  CMP = cytidine 5'-monophosphate(2-)
  GMP = guanosine 5'-monophosphate(2-)
  UMP = uridine 5'-monophosphate(2-)
Leads to: step 1, step 3

Step 3: Removal of remaining Flap
Reaction: Processive complex:Okazaki fragment:Remaining flap → Processive complex:nicked DNA from adjacent Okazaki fragments
Takes place in: nucleoplasm
Catalysed by: FEN1, 5'-flap endonuclease activity
Where:
  Processive complex:nicked DNA from adjacent Okazaki fragments = complex of origin of replication, PCNA homotrimer, DNA polymerase delta tetramer, Okazaki fragment minus Flap

Step 4: Joining of adjacent Okazaki fragments
Reaction: Okazaki fragment → ligated okazaki fragment
Takes place in: nucleoplasm
Catalysed by: OGLUM10G13870, DNA ligase activity (EC 6.5.1)

Participating genes (13): FEN1, OGLUM01G07650, OGLUM01G11010, OGLUM01G42820, OGLUM02G37640, OGLUM03G02220, OGLUM04G23200, OGLUM06G27120, OGLUM07G10630, OGLUM09G17260, OGLUM10G13870, OGLUM11G05140, OGLUM12G08540